Nucleotide-sugar metabolism in Alkalibacterium olivapovliticus

Class: Carbohydrate metabolism. Proteins placed by automatic annotation (unreviewed entries).

Member: UTP--glucose-1-phosphate uridylyltransferase (EC 2.7.7.9). Genes: CLV38_1412 (A0A2T0VTQ4), CLV38_104114 (A0A2T0W9X0)
  alpha-D-glucose 1-phosphate + UTP + H(+) = UDP-alpha-D-glucose + diphosphate [RHEA:19889]
